A KEGG organism pathway
Organism: Ilyobacter polytropus (Prokaryotes > Bacteria > Fusobacteriota > Ilyobacter)
Derived from the reference map by orthology, which does not show that the pathway is active here.

Reactions:
- UDP-glucose <=> UDP-glucuronate. UDP-glucose + H2O + 2 NAD+ <=> UDP-glucuronate + 2 NADH + 2 H+ (R00286, EC 1.1.1.22). Catalysed by UDPglucose 6-dehydrogenase: Ilyop_0397, Ilyop_2242.
- D-Glucose 1-phosphate => UDP-glucose. UTP + D-Glucose 1-phosphate <=> Diphosphate + UDP-glucose (R00289, EC 2.7.7.9). Catalysed by UTP--glucose-1-phosphate uridylyltransferase: Ilyop_0656.
- D-Altronate => 2-Dehydro-3-deoxy-D-gluconate. D-Altronate <=> 2-Dehydro-3-deoxy-D-gluconate + H2O (R01540, EC 4.2.1.7). Catalysed by altronate dehydratase small subunit: Ilyop_0073; altronate dehydratase large subunit: Ilyop_0074.
- 5-Dehydro-4-deoxy-D-glucuronate <=> (4S)-4,6-Dihydroxy-2,5-dioxohexanoate (R04383, EC 5.3.1.17). Catalysed by 4-deoxy-L-threo-5-hexosulose-uronate ketol-isomerase: Ilyop_2926.
- 4-Deoxy-L-threo-hex-4-enopyranuronate <=> 5-Dehydro-4-deoxy-D-glucuronate (R13196, EC 4.2.99.25). Catalysed by unsaturated pyranuronate lyase: Ilyop_2135.
- 2-Dehydro-3-deoxy-D-gluconate <=> (4S)-4,6-Dihydroxy-2,5-dioxohexanoate. 2-Dehydro-3-deoxy-D-gluconate + NAD+ <=> (4S)-4,6-Dihydroxy-2,5-dioxohexanoate + NADH + H+ (R01542, EC 1.1.1.127). Catalysed by 2-dehydro-3-deoxy-D-gluconate 5-dehydrogenase: Ilyop_2132, Ilyop_2925.
- D-Ribulose 5-phosphate <=> D-Xylulose 5-phosphate (R01529, EC 5.1.3.1). Catalysed by ribulose-phosphate 3-epimerase: Ilyop_1316.

This pathway is Pentose and glucuronate interconversions - Ilyobacter polytropus.
KEGG pathway ipo00040
Class: Metabolism > Carbohydrate metabolism
